Type IX secretion/gliding motility system in Weeksella virosa DSM 16922

Genome GCF_000189415.1 (Bacteroidota); 15 of 17 orthologous groups present.

- PorK, Type IX secretion system/gliding motility periplasmic component PorK/GldK, forms PorK-PorN ring (COG6063): WEEVI_RS02785 (WP_013597662.1, 487 aa)
- PorL, Type IX secretion system/gliding motility motor stator component PorL/GldL (COG6064): WEEVI_RS02780 (WP_013597661.1, 225 aa)
- PorM, Type IX secretion system/gliding motility motor rotor component PorM/GldM (COG6065): WEEVI_RS02775 (WP_013597660.1, 519 aa)
- PorN, Type IX secretion system/gliding motility periplasmic component PorN/GldN, forms PorK-PorN ring (COG6066): WEEVI_RS02770 (WP_013597659.1, 300 aa)
- PorP, Outer membrane porin, includes type IX secretion system component PorP/SprF (COG6067): WEEVI_RS02285 (WP_013597559.1, 321 aa)
- PorQ, Type IX secretion system outer membrane component PorQ (COG6068): WEEVI_RS06365 (WP_013598332.1, 342 aa)
- PorT, Type IX secretion system outer membrane porin PorT/SprT, contains beta-barrel domain (COG6069): WEEVI_RS06345 (WP_013598328.1, 199 aa), WEEVI_RS08740 (WP_013598782.1, 201 aa), WEEVI_RS09205 (WP_013598866.1, 250 aa)
- PorV, Type IX secretion system outer membrane component PorV/LptO (COG6071): WEEVI_RS01065 (WP_013597329.1, 388 aa)
- PorW, Type IX secretion system component PorW/SprE, contains TPR repeats (COG6072): WEEVI_RS09025 (WP_126414826.1, 799 aa)
- Plug, Type IX secretion system periplasmic plug component (COG6074): WEEVI_RS03750 (WP_013597840.1, 417 aa)
- PorX, Response regulator PorX of type IX secretion system, combines REC and PglZ domains (COG6076): WEEVI_RS02550 (WP_013597614.1, 518 aa)
- SprA, Type IX secretion system outer membrane translocon component Sov/SprA (COG6073): WEEVI_RS04230 (WP_232013427.1, 2348 aa)
- SprB, Cell surface protein, contains SprB repeat of type IX secretion system (COG6075): WEEVI_RS08855 (WP_041942146.1, 741 aa)
- CTD-A, Type IX system secreted protein, contains C-terminal sorting domain type A (COG6083): WEEVI_RS00120 (WP_013597148.1, 482 aa), WEEVI_RS00200 (WP_013597163.1, 353 aa), WEEVI_RS00380 (WP_013597194.1, 532 aa), WEEVI_RS02020 (WP_013597507.1, 378 aa), WEEVI_RS02305 (WP_013597563.1, 925 aa), WEEVI_RS02320 (WP_013597566.1, 557 aa), WEEVI_RS02830 (WP_013597671.1, 754 aa), WEEVI_RS03555 (WP_013597806.1, 413 aa), WEEVI_RS04465 (WP_013597972.1, 511 aa), WEEVI_RS04680 (WP_013598012.1, 766 aa), WEEVI_RS04700 (WP_013598016.1, 493 aa), WEEVI_RS04795 (WP_013598035.1, 302 aa), WEEVI_RS05305 (WP_013598130.1, 320 aa), WEEVI_RS05325 (WP_013598134.1, 536 aa), WEEVI_RS05480 (WP_013598163.1, 902 aa), WEEVI_RS05485 (WP_013598164.1, 903 aa), WEEVI_RS06455 (WP_013598350.1, 494 aa), WEEVI_RS06675 (WP_013598389.1, 304 aa), WEEVI_RS06800 (WP_013598414.1, 266 aa), WEEVI_RS07255 (WP_013598501.1, 321 aa), WEEVI_RS07495 (WP_013598546.1, 738 aa), WEEVI_RS07860 (WP_013598615.1, 742 aa), WEEVI_RS08415 (WP_013598722.1, 736 aa), WEEVI_RS08525 (WP_041942141.1, 303 aa), WEEVI_RS09105 (WP_013598845.1, 373 aa), WEEVI_RS09235 (WP_013598872.1, 302 aa), WEEVI_RS09630 (WP_013598951.1, 569 aa), WEEVI_RS09940 (WP_013599004.1, 591 aa), WEEVI_RS10030 (WP_041942167.1, 113 aa), WEEVI_RS10055 (WP_013599024.1, 279 aa), WEEVI_RS10535 (WP_013599114.1, 510 aa), WEEVI_RS10675 (WP_013599142.1, 769 aa), WEEVI_RS10965 (WP_013598725.1, 271 aa), WEEVI_RS11045 (WP_013599164.1, 871 aa)
- CTD-B, Type IX system secreted protein, contains C-terminal sorting domain type B (COG6085): WEEVI_RS02290 (WP_013597560.1, 1052 aa), WEEVI_RS08855 (WP_041942146.1, 741 aa), WEEVI_RS09135 (WP_013598852.1, 352 aa)
Not found in this genome: PorU (COG6070), CTD-C (COG6086)
